A KEGG organism pathway
Organism: Limnobaculum zhutongyuii (Prokaryotes > Bacteria > Enterobacteria > Limnobaculum)
Derived from the reference map by orthology, which does not show that the pathway is active here.

[Reaction sequence 1 (genes listed for only part of it)]
1) L-Aspartate => Iminoaspartate. L-Aspartate + NAD+ <=> Iminoaspartate + NADH + H+ (R07410, EC 1.4.1.21). Catalysed by aspartate dehydrogenase: EKN56_00430. Alternatively: L-Aspartate + NADP+ <=> Iminoaspartate + NADPH + H+ (R07407, EC 1.4.1.21). Catalysed by aspartate dehydrogenase: EKN56_00430.
2) Iminoaspartate => Quinolinate. Reaction R04292. No gene is listed for this step.
3) Quinolinate => Nicotinate D-ribonucleotide. Reaction R03348. No gene is listed for this step.
4) Nicotinate D-ribonucleotide <=> Deamino-NAD+. ATP + Nicotinate D-ribonucleotide <=> Diphosphate + Deamino-NAD+ (R03005, EC 2.7.7.18). Catalysed by nicotinate-nucleotide adenylyltransferase: nadD (EKN56_10945).
5) Deamino-NAD+ => NAD+. ATP + Deamino-NAD+ + L-Glutamine + H2O <=> AMP + Diphosphate + NAD+ + L-Glutamate (R00257, EC 6.3.5.1). Catalysed by NAD+ synthase (glutamine-hydrolysing): EKN56_17735.

[Further reactions]
- Succinate semialdehyde => Succinate. Succinate semialdehyde + NAD+ + H2O <=> Succinate + NADH + H+ (R00713, EC 1.2.1.16). Catalysed by succinate-semialdehyde dehydrogenase / glutarate-semialdehyde dehydrogenase: EKN56_00155, EKN56_03310.
- Succinate semialdehyde => Succinate. Succinate semialdehyde + NADP+ + H2O <=> Succinate + NADPH + H+ (R00714, EC 1.2.1.16, 1.2.1.79). Catalysed by succinate-semialdehyde dehydrogenase / glutarate-semialdehyde dehydrogenase: EKN56_00155, EKN56_03310.
- Nicotinate D-ribonucleotide <=> Nicotinate. Nicotinate D-ribonucleotide + Diphosphate + ADP + Orthophosphate <=> Nicotinate + 5-Phospho-alpha-D-ribose 1-diphosphate + ATP + H2O + H+ (R01724, EC 6.3.4.21). Catalysed by nicotinate phosphoribosyltransferase: pncB (EKN56_04960).
- Nicotinate D-ribonucleotide => Nicotinate D-ribonucleoside. Nicotinate D-ribonucleotide + H2O <=> Nicotinate D-ribonucleoside + Orthophosphate (R03346, EC 3.1.3.5). Catalysed by 5'-nucleotidase: EKN56_09150; 5'/3'-nucleotidase: surE (EKN56_12235).
- Nicotinate D-ribonucleoside <=> Nicotinate. Nicotinate D-ribonucleoside + Orthophosphate <=> Nicotinate + alpha-D-Ribose 1-phosphate + H+ (R02295, EC 2.4.2.1). Catalysed by purine-nucleoside phosphorylase: xapA (EKN56_10270); purine-nucleoside phosphorylase: deoD (EKN56_20055).
- Deamino-NAD+ => Nicotinate D-ribonucleotide. Deamino-NAD+ + H2O <=> AMP + Nicotinate D-ribonucleotide (R03004, EC 3.6.1.9). Catalysed by nucleoside triphosphate diphosphatase: EKN56_12335.
- Nicotinamide => Nicotinate. Nicotinamide + H2O <=> Nicotinate + Ammonia (R01268, EC 3.5.1.19). Catalysed by nicotinamidase/pyrazinamidase: pncA (EKN56_04890).
- NAD+ => Nicotinamide D-ribonucleotide. NAD+ + H2O <=> AMP + Nicotinamide D-ribonucleotide (R00103, EC 3.6.1.9). Catalysed by nucleoside triphosphate diphosphatase: EKN56_12335.
- Nicotinamide D-ribonucleotide <=> NAD+. ATP + Nicotinamide D-ribonucleotide <=> Diphosphate + NAD+ (R00137, EC 2.7.7.18). Catalysed by nicotinate-nucleotide adenylyltransferase: nadD.
- NAD+ => NADP+. ATP + NAD+ <=> ADP + NADP+ (R00104, EC 2.7.1.23). Catalysed by NAD+ kinase: nadK (EKN56_12445).
- NAD+ => Nicotinamide. NAD+ + Histone N6-acetyl-L-lysine + H2O <=> Nicotinamide + Histone-L-lysine + O-Acetyl-ADP-ribose + H+ (R10633, EC 2.3.1.286). Catalysed by NAD-dependent protein deacetylase/lipoamidase: EKN56_06930.
- NAD+ => Nicotinamide. NAD+ + Protein N6-acetyl-L-lysine + H2O <=> Nicotinamide + Protein lysine + O-Acetyl-ADP-ribose + H+ (R10634, EC 2.3.1.286). Catalysed by NAD-dependent protein deacetylase/lipoamidase: EKN56_06930.
- NAD+ <=> NADP+. NADPH + NAD+ + H+ <=> NADP+ + NADH + H+ (R13176, EC 7.1.1.1). Catalysed by proton-translocating NAD(P)+ transhydrogenase subunit alpha: pntA (EKN56_07505); proton-translocating NAD(P)+ transhydrogenase subunit beta: EKN56_07510.
- Nicotinamide D-ribonucleotide => Nicotinate D-ribonucleotide. Nicotinamide D-ribonucleotide + H2O <=> Nicotinate D-ribonucleotide + Ammonia (R02322, EC 3.5.1.42). Catalysed by nicotinamide-nucleotide amidase: pncC (EKN56_12085).
- Nicotinamide D-ribonucleotide => Nicotinamide-beta-riboside. Nicotinamide D-ribonucleotide + H2O <=> Nicotinamide-beta-riboside + Orthophosphate (R02323, EC 3.1.3.5). Catalysed by 5'-nucleotidase: EKN56_09150; 5'/3'-nucleotidase: surE.
- Nicotinamide-beta-riboside <=> Nicotinamide. Nicotinamide-beta-riboside + Orthophosphate <=> Nicotinamide + alpha-D-Ribose 1-phosphate (R02294, EC 2.4.2.1). Catalysed by purine-nucleoside phosphorylase: xapA; purine-nucleoside phosphorylase: deoD.

This pathway is Nicotinate and nicotinamide metabolism - Limnobaculum zhutongyuii.
KEGG pathway prag00760
Class: Metabolism > Metabolism of cofactors and vitamins
